Organism: Kribbella jiaozuonensis. Proteins placed by automatic annotation (unreviewed entries).

Member: trehalose-phosphatase (EC 3.1.3.12). Genes: otsB (FDA38_03925, A0A4U3M1V5)
  alpha,alpha-trehalose 6-phosphate + H2O = alpha,alpha-trehalose + phosphate [RHEA:23420]
Other members. Genes: treZ (FDA38_01785, A0A4U3M007)

Pathway: trehalose biosynthesis (glycan biosynthesis) in Kribbella jiaozuonensis.
